Organism: Spirosoma radiotolerans. Proteins placed by automatic annotation (unreviewed entries).

Sub-pathway: protoheme from protoporphyrin-IX
Step 1 of 1: protoporphyrin ferrochelatase (EC 4.98.1.1); coproporphyrin ferrochelatase (EC 4.99.1.9). Genes: hemH (SD10_06475, A0A0E3ZUR1)
  heme b + 2 H(+) = protoporphyrin IX + Fe(2+) [RHEA:22584]
  Fe-coproporphyrin III + 2 H(+) = coproporphyrin III + Fe(2+) [RHEA:49572]

Not placed at a step:
Member: coproporphyrinogen III oxidase (coproporphyrin-forming) (EC 1.3.3.15). Genes: SD10_01170 (A0A0E3V5J8)
  coproporphyrinogen III + 3 O2 = coproporphyrin III + 3 H2O2 [RHEA:43436]

Pathway: protoheme biosynthesis (porphyrin-containing compound metabolism) in Spirosoma radiotolerans.
